# Coenzyme metabolism > molybdenum cofactor biosynthesis > modification

Organism: Sequoiadendron giganteum
Source: MapMan bin assignment (PLAZA 5.0)

Coenzyme metabolism > molybdenum cofactor biosynthesis > modification > molybdopterin sulfurase (ABA3) (1):
SEGI_23870

Identifier: 7.1.4
Parent bin: Coenzyme metabolism > molybdenum cofactor biosynthesis
Child terms with annotated genes: Coenzyme metabolism > molybdenum cofactor biosynthesis > modification > molybdopterin sulfurase (ABA3) (1)
